# Galactose metabolism - Acidianus manzaensis
KEGG pathway aman00052
Organism: Acidianus manzaensis (Prokaryotes > Archaea > Thermoproteota > Acidianus)
Genes are placed on KEGG's reference pathway by orthology. The organism may not use every step.
Class: Metabolism > Carbohydrate metabolism

Galactose degradation, Leloir pathway, galactose => alpha-D-glucose-1P (module M00632, partly present):
1) D-Galactose <=> alpha-D-Galactose (R10619, EC 5.1.3.3). Catalysed by aldose 1-epimerase: B6F84_12415.
2) alpha-D-Galactose => alpha-D-Galactose 1-phosphate. Reaction R01092. No gene is listed for this step.
3) alpha-D-Galactose 1-phosphate + UDP-glucose <=> UDP-alpha-D-galactose + D-Glucose 1-phosphate. Reaction R00955. No gene is listed for this step.
4) UDP-alpha-D-galactose <=> UDP-glucose. UDP-glucose <=> UDP-alpha-D-galactose (R00291, EC 5.1.3.2). Catalysed by UDP-glucose 4-epimerase: B6F84_01640.

Further reactions:
D-Galactonate => 2-Dehydro-3-deoxy-D-galactonate. D-Galactonate <=> 2-Dehydro-3-deoxy-D-galactonate + H2O (R03033, EC 4.2.1.140, 4.2.1.6). Catalysed by galactonate dehydratase: B6F84_04970; gluconate/galactonate dehydratase: B6F84_04915.
2-Dehydro-3-deoxy-6-phospho-D-galactonate => D-Glyceraldehyde 3-phosphate. 2-Dehydro-3-deoxy-6-phospho-D-galactonate <=> Pyruvate + D-Glyceraldehyde 3-phosphate (R01064, EC 4.1.2.55). Catalysed by 2-dehydro-3-deoxy-phosphogluconate/2-dehydro-3-deoxy-6-phosphogalactonate aldolase: B6F84_04920.
D-Galactose => D-Galactono-1,5-lactone. D-Galactose + NADP+ <=> D-Galactono-1,5-lactone + NADPH + H+ (R01096, EC 1.1.1.359). Catalysed by aldose 1-dehydrogenase [NAD(P)+]: B6F84_01630, B6F84_05020.
D-Galactose => D-Galactono-1,5-lactone. D-Galactose + NAD+ <=> D-Galactono-1,5-lactone + NADH + H+ (R08544, EC 1.1.1.359). Catalysed by aldose 1-dehydrogenase [NAD(P)+]: B6F84_01630, B6F84_05020.
Lactose => alpha-D-Glucose + D-Galactose. Lactose + H2O <=> alpha-D-Glucose + D-Galactose (R01678, EC 3.2.1.23). Catalysed by beta-galactosidase: B6F84_03570, B6F84_04960.
Galactan => D-Galactose. Galactan + H2O <=> D-Galactose + Galactan (R01105, EC 3.2.1.23). Catalysed by beta-galactosidase: B6F84_03570, B6F84_04960.
Sucrose => D-Glucose + D-Fructose. Sucrose + H2O <=> D-Fructose + D-Glucose (R00801, EC 3.2.1.20). Catalysed by alpha-glucosidase: B6F84_05110.
D-Glucose 1-phosphate <=> UDP-glucose. UTP + D-Glucose 1-phosphate <=> Diphosphate + UDP-glucose (R00289, EC 2.7.7.9). Catalysed by UTP--glucose-1-phosphate uridylyltransferase: B6F84_00405.
2-Dehydro-3-deoxy-D-galactonate => D-Glyceraldehyde. 2-Dehydro-3-deoxy-D-galactonate <=> Pyruvate + D-Glyceraldehyde (R10616, EC 4.1.2.55). Catalysed by 2-dehydro-3-deoxy-phosphogluconate/2-dehydro-3-deoxy-6-phosphogalactonate aldolase: B6F84_04920.

Modules complete in this genome:
Non-phosphorylative Entner-Doudoroff pathway, gluconate/galactonate => glycerate (M00309)
